baicalein metabolism

Organism: Zea mays M37W
Source: MaizeGDB_E2P2_M37W E2P2 pathway table (computationally predicted pathway/genome database)

Steps:
1. baicalin + H2O => baicalein + D-glucopyranuronate (EC 3.2.1.167; RXN-11760)
   no enzyme is linked to this step in the database
   follows step 3
2. chrysin + NADPH + dioxygen + 2 H+ => baicalein + NADP+ + H2O (EC 1.14.13.-; RXN-14237)
   no enzyme is linked to this step in the database
3. UDP-α-D-glucuronate + baicalein => H+ + UDP + baicalin (EC 2.4.1.253; RXN-11755)
   enzyme: baicalein 7-O-glucuronosyltransferase, encoded by Zm00032ab067580
   follows step 1
4. UDP-α-D-glucose + baicalein => baicalein 7-O-β-D-glucoside + UDP + H+ (EC 2.4.1.-; RXN-14238)
   no enzyme is linked to this step in the database
   follows step 1, 2

Genes (1): Zm00032ab067580

Identifier: PWY-7212
Pathway class: Flavone Biosynthesis
Linked pathways: baicalin -> baicalein degradation (hydrogen peroxide detoxification); chrysin -> chrysin biosynthesis
Expected taxonomic range: Viridiplantae
Expected taxonomic range: Viridiplantae
References: PMID 20708926, 7312987, 1313232, 9066718, 8390669, 23339711, 10724177, 8593473, 10872235, 10858442

Summary (from the reference record of this pathway):
Scutellaria baicalensis (Baikal skullcap), a species of the Lamiacea family, belongs to the 50 most important medicinal herbs used in traditional Chinese medicine. Especially the roots of this plant are rich on flavones which are characteristic tracer compounds in Scutellaria plants. The flavone aglycones and glucuronides baicalin, baicalein, wogonin 7-O-β-D-glucuronate and wogonin (see wogonin metabolism) are the most extensively studied flavones from Scutellaria and have shown interesting pharmacological properties [PMID 20708926]. Baicalein is more effective than baicalin and has demonstrated antibacterial [PMID 7312987], antiviral [PMID 1313232] and anticancer [PMID 9066718] properties. In addition baicalein was shown to stimulate the chloride secretion in marine vertebrates [PMID 8390669] and activates transcription factors involved in signaling pathways [PMID 23339711]. The metabolism of baicalein comprises 7-O-glucurosylation [PMID 10724177], deglucuronidation, [PMID 8593473], [PMID 10858442] and 7-O-glucosylation [PMID 10872235] reactions. Notably, the baicalin glucurosidase will generate more baicalein, which is usually present in Scutellaria at much lower concentrations than baicalin and might be a first plant defense response to deter pathogens [PMID 20708926]. Moreover, it appears that the baicalin glucurosidase reaction is involved in a novel hydrogen peroxide detoxification pathway (see baicalein degradation (hydrogen peroxide detoxification)).
